Organism: Digitaria exilis
Source: MapMan bin assignment (PLAZA 5.0)

Genes assigned to this bin (2):
- DexiUA01G0002230
- DexiUA01G0017830

MapMan bin: Protein homeostasis > ubiquitin-proteasome system > 26S proteasome > 20S core particle > beta-type components > component beta type-7
Identifier: 19.2.5.1.2.7
Parent bin: Protein homeostasis > ubiquitin-proteasome system > 26S proteasome > 20S core particle > beta-type components
